Pathway: Exopolysaccharide biosynthesis - Bacteroides hominis Tbg-22
KEGG pathway bhom00543
Organism: Bacteroides hominis Tbg-22
The steps and any description are KEGG's general ones. This genome's genes are matched to them by orthology.
Only part of this genome's gene assignments is listed here.
Class: Metabolism > Glycan biosynthesis and metabolism

Extracellular polysaccharides or exopolysaccharides (EPS) are diverse macromolecules synthesized by microorganisms and secreted into the surrounding environment. Major parts of biofilms for bacterial communities are formed by exopolysaccharides, such as colonic acid, alginate, Psl polysaccharide, poly-N-acetyl-glucosamine and vibrio polysaccharide. Other examples of EPSs include amylovoran and stewartan in plant-pathogenic bacteria, as well as industrially used xanthan.

Genes
* OXB14_017505: MBOAT family O-acyltransferase [K19294]
